# Toll-like receptor signaling pathway - Bos mutus (wild yak)
KEGG pathway bom04620
Organism: Bos mutus (wild yak) (Eukaryotes > Animals > Mammals > Artiodactyla)
The steps and any description are KEGG's general ones. This genome's genes are matched to them by orthology.
Class: Organismal Systems > Immune system

Specific families of pattern recognition receptors are responsible for detecting microbial pathogens and generating innate immune responses. Toll-like receptors (TLRs) are membrane-bound receptors identified as homologs of Toll in Drosophila. Mammalian TLRs are expressed on innate immune cells, such as macrophages and dendritic cells, and respond to the membrane components of Gram-positive or Gram-negative bacteria. Pathogen recognition by TLRs provokes rapid activation of innate immunity by inducing production of proinflammatory cytokines and upregulation of costimulatory molecules. TLR signaling pathways are separated into two groups: a MyD88-dependent pathway that leads to the production of proinflammatory cytokines with quick activation of NF-{kappa}B and MAPK, and a MyD88-independent pathway associated with the induction of IFN-beta and IFN-inducible genes, and maturation of dendritic cells with slow activation of NF-{kappa}B and MAPK.

## Interactions and regulation (reference wiring, genes placed by orthology)
- Key: -> activation, -| inhibition, => induced expression, =| repressed expression, --- binding, -+- dissociation, ..> indirect effect, -/- lost interaction, ... state change.
- TLR1 --- TLR2
- TLR2 -> RAC1; the complex of MYD88 + TOLLIP + TIRAP
- RAC1 -> PIK3CD group (PIK3CD, PIK3CA, PIK3CB, PIK3R1, PIK3R3, PIK3R2)
- PIK3CD group -> AKT3/AKT1 (indirect effect)
- AKT3/AKT1 -> NFKB1/RELA (indirect effect)
- NFKB1/RELA => TNF; IL1B; IL6; IL12A/IL12B; CXCL8/138988315 [IL8]; CCL5; 102272192 [CCL3] group (102272192 [CCL3], 102272762 [CCL3], 102287625 [CCL3], 138992036 [CCL3]); 102287335 [CCL4]
- LY96 --- TLR4
- TLR4 -> MYD88
- MYD88 -> the complex of IRAK1 + IRAK4; FADD
- FADD -> CASP8
- the complex of IRAK1 + IRAK4 -> TRAF6
- TRAF6 -> MAP3K7; IRF5
- MAP3K7 -> IKBKB; MAP2K3/MAP2K6; MAP2K4/MAP2K7 (phosphorylation)
- IKBKB phosphorylates NFKBIA
- NFKBIA -| NFKB1/RELA
- MAP2K4/MAP2K7 phosphorylates MAPK9/MAPK10/MAPK8
- MAPK9/MAPK10/MAPK8 phosphorylates FOS/JUN
- FOS/JUN => TNF; IL1B; IL6; IL12A/IL12B; CXCL8/138988315 [IL8]; CCL5; 102272192 [CCL3] group; 102287335 [CCL4]
- MAP2K3/MAP2K6 phosphorylates MAPK13 group (MAPK13, MAPK14, MAPK12, MAPK11)
- MAPK13 group -> FOS/JUN
- IRF5 => TNF; IL1B; IL6; IL12A/IL12B; CXCL8/138988315 [IL8]; CCL5; 102272192 [CCL3] group; 102266354 [IFNA] group (102266354 [IFNA], 102266466 [IFNA], 102267762 [IFNA], 102270981 [IFNA], 102285417 [IFNA], 102285459 [IFNA], 138988994 [IFNA]); 102280497 [IFNB] group (102280497 [IFNB], 102281065 [IFNB], 102282466 [IFNB], 102284581 [IFNB])
- IRF5 is linked to 102287335 [CCL4] (relation type not given)
- TLR6 --- TLR2
- CD14 -> TLR4
- the complex of MYD88 + TIRAP -> TRAF6
- TAB1 --- TAB2; MAP3K7
- the complex of IKBKB + CHUK + IKBKG -> NFKB1
- TLR5 -> MYD88
- RIPK1 -| TRAF6
- MAP3K8 -| NFKB1
- MAP3K8 phosphorylates MAP2K1/MAP2K2
- MAP2K1/MAP2K2 phosphorylates MAPK3/MAPK1
- MAPK3/MAPK1 -> FOS/JUN
- TLR9 -> MYD88
- MYD88 -> IRAK1
- TLR3 -> TICAM1
- TICAM1 -> TRAF3; the complex of TRAF6 + RIPK1
- the complex of TRAF6 + RIPK1 -> MAP3K7
- TRAF3 -> the complex of TBK1 + IKBKE
- the complex of TBK1 + IKBKE -> IRF7; IRF3 (phosphorylation)
- IRF7 => 102266354 [IFNA] group; 102280497 [IFNB] group
- IRF3 => CD40; CD80; CD86; 102280497 [IFNB] group; CXCL10; CXCL11; CXCL9
- TLR7/TLR8 --- MYD88
- IRAK4 --- TRAF6
- IRAK4 -> IRAK1 (phosphorylation)
- IRAK1 -> IRF7 (phosphorylation)
- TRAF6 -> IRF7 (phosphorylation)
- SPP1 -> IRF7
- CHUK phosphorylates IRF7
- 102266354 [IFNA] group -> IFNAR1/IFNAR2
- IFNAR1/IFNAR2 -> JAK1; TYK2
- TYK2 -> the complex of IRF9 + STAT2 + STAT1
- the complex of IRF9 + STAT2 + STAT1 => CXCL10; CXCL11
- JAK1 -> the complex of IRF9 + STAT2 + STAT1
- 102280497 [IFNB] group -> IFNAR1/IFNAR2
- STAT1 => CXCL9

## Genes
- CXCL10 (102264358): C-X-C motif chemokine 10 [K12671]
- CXCL9 (102264638): C-X-C motif chemokine 9 [K05416]
- MAP3K7 (102264816): mitogen-activated protein kinase kinase kinase 7 isoform X1 [K04427; EC 2.7.11.25]
- CCL5 (102264969): C-C motif chemokine 5 [K12499]
- IRF5 (102265267): interferon regulatory factor 5 [K09446]
- AKT3 (102265427): RAC-gamma serine/threonine-protein kinase isoform X1 [K04456; EC 2.7.11.1]
- 102266354: interferon alpha-1 [K05414]
- 102266371: lipopolysaccharide-binding protein [K05399]
- 102266466: interferon alpha-B [K05414]
- LY96 (102266518): lymphocyte antigen 96 isoform X1 [K05400]
- TAB1 (102266863): TGF-beta-activated kinase 1 and MAP3K7-binding protein 1 isoform X1 [K04403]
- PIK3R1 (102266922): phosphatidylinositol 3-kinase regulatory subunit alpha isoform X1 [K02649]
- MAPK9 (102266960): mitogen-activated protein kinase 9 isoform X1 [K04440; EC 2.7.11.24]
- 102267762: interferon alpha-G [K05414]
- MAP2K3 (102267773): dual specificity mitogen-activated protein kinase kinase 3 [K04432; EC 2.7.12.2]
- JUN (102267895): transcription factor Jun [K04448]
- CXCL8 (102268124): interleukin-8 [K10030]
- RELA (102268417): transcription factor p65 [K04735]
- TLR3 (102268437): toll-like receptor 3 isoform X2 [K05401]
- TLR2 (102268835): toll-like receptor 2 [K10159]
- CXCL11 (102269461): C-X-C motif chemokine 11 isoform X1 [K12672]
- CD14 (102270488): monocyte differentiation antigen CD14 isoform X1 [K04391]
- 102270981: interferon alpha-G [K05414]
- MAPK13 (102271030): mitogen-activated protein kinase 13 isoform X1 [K04441; EC 2.7.11.24]
- MAPK14 (102271320): mitogen-activated protein kinase 14 isoform X1 [K04441; EC 2.7.11.24]
- IKBKE (102271506): LOW QUALITY PROTEIN: inhibitor of nuclear factor kappa-B kinase subunit epsilon [K07211; EC 2.7.11.10]
- MAP2K2 (102271710): dual specificity mitogen-activated protein kinase kinase 2 isoform X2 [K04369; EC 2.7.12.2]
- FADD (102271962): FAS-associated death domain protein [K02373]
- TOLLIP (102272088): toll-interacting protein [K05402]
- 102272192: C-C motif chemokine 3-like [K05408]
- MAPK3 (102272368): mitogen-activated protein kinase 3 [K04371; EC 2.7.11.24]
- TLR5 (102272402): toll-like receptor 5 isoform X1 [K10168]
- MAPK10 (102272421): mitogen-activated protein kinase 10 [K04440; EC 2.7.11.24]
- CASP8 (102272602): caspase-8 [K04398; EC 3.4.22.61]
- MAP2K7 (102272638): dual specificity mitogen-activated protein kinase kinase 7 isoform X1 [K04431; EC 2.7.12.2]
- 102272762: C-C motif chemokine 3 [K05408]
- MAP2K6 (102272962): dual specificity mitogen-activated protein kinase kinase 6 isoform X3 [K04433; EC 2.7.12.2]
- RAC1 (102273253): ras-related C3 botulinum toxin substrate 1 isoform X1 [K04392]
- IRF9 (102274031): interferon regulatory factor 9 isoform X1 [K04693]
- CD40 (102274192): tumor necrosis factor receptor superfamily member 5 isoform X2 [K03160]
- PIK3CD (102274461): phosphatidylinositol 4,5-bisphosphate 3-kinase catalytic subunit delta isoform isoform X1 [K00922; EC 2.7.1.153]
- PIK3CA (102274553): phosphatidylinositol 4,5-bisphosphate 3-kinase catalytic subunit alpha isoform [K00922; EC 2.7.1.153]
- SPP1 (102274580): osteopontin [K06250]
- FOS (102275053): protein c-Fos [K04379]
- IFNAR2 (102275218): interferon alpha/beta receptor 2 isoform X1 [K05131]
- NFKBIA (102275402): NF-kappa-B inhibitor alpha [K04734]
- CD86 (102275701): T-lymphocyte activation antigen CD86 isoform X1 [K05413]
- IFNAR1 (102275793): interferon alpha/beta receptor 1 [K05130]
- IRF7 (102275978): interferon regulatory factor 7 [K09447]
- TRAF3 (102276392): TNF receptor-associated factor 3 [K03174]
- IL12A (102276398): interleukin-12 subunit alpha [K05406]
- CD80 (102277340): T-lymphocyte activation antigen CD80 isoform X1 [K05412]
- PIK3CB (102277548): phosphatidylinositol 4,5-bisphosphate 3-kinase catalytic subunit beta isoform [K00922; EC 2.7.1.153]
- STAT2 (102277710): signal transducer and activator of transcription 2 isoform X2 [K11221]
- IRAK1 (102277837): interleukin-1 receptor-associated kinase 1 isoform X1 [K04730; EC 2.7.11.1]
- TNF (102277911): tumor necrosis factor isoform X1 [K03156]
- MAPK8 (102277976): mitogen-activated protein kinase 8 isoform X1 [K04440; EC 2.7.11.24]
- TIRAP (102278504): toll/interleukin-1 receptor domain-containing adapter protein [K05403]
- TAB2 (102278516): TGF-beta-activated kinase 1 and MAP3K7-binding protein 2 isoform X1 [K04404]
- MAP3K8 (102278856): mitogen-activated protein kinase kinase kinase 8 [K04415; EC 2.7.11.25]
- TBK1 (102279479): serine/threonine-protein kinase TBK1 [K05410; EC 2.7.11.10]
- IRF3 (102279593): interferon regulatory factor 3 [K05411]
- RIPK1 (102279783): receptor-interacting serine/threonine-protein kinase 1 [K02861; EC 2.7.11.1]
- MYD88 (102279944): myeloid differentiation primary response protein MyD88 isoform X1 [K04729]
- PIK3R3 (102280296): phosphatidylinositol 3-kinase regulatory subunit gamma isoform X1 [K02649]
- TICAM1 (102280458): TIR domain-containing adapter molecule 1 [K05842]
- 102280497: interferon beta-3 [K05415]
- MAP2K1 (102280670): dual specificity mitogen-activated protein kinase kinase 1 isoform X1 [K04368; EC 2.7.12.2]
- 102281065: interferon beta [K05415]
- IKBKB (102281443): inhibitor of nuclear factor kappa-B kinase subunit beta [K07209; EC 2.7.11.10]
- TLR7 (102281602): toll-like receptor 7 isoform X1 [K05404]
- LBP (102281707): lipopolysaccharide-binding protein isoform X1 [K05399]
- TLR1 (102281714): toll-like receptor 1 [K05398]
- TLR8 (102281878): toll-like receptor 8 isoform X2 [K10170]
- CHUK (102281886): inhibitor of nuclear factor kappa-B kinase subunit alpha isoform X1 [K04467; EC 2.7.11.10]
- TLR6 (102281998): LOW QUALITY PROTEIN: toll-like receptor 6 [K10169]
- 102282466: interferon beta-2 [K05415]
- IL1B (102282890): interleukin-1 beta [K04519]
- AKT1 (102283212): RAC-alpha serine/threonine-protein kinase [K04456; EC 2.7.11.1]
- STAT1 (102283508): signal transducer and activator of transcription 1-alpha/beta isoform X1 [K11220]
- IL12B (102283689): interleukin-12 subunit beta [K05425]
- IRAK4 (102284148): interleukin-1 receptor-associated kinase 4 isoform X1 [K04733; EC 2.7.11.1]
- 102284581: interferon beta-3 [K05415]
- MAPK1 (102284931): mitogen-activated protein kinase 1 [K04371; EC 2.7.11.24]
- 102285417: interferon alpha-H [K05414]
- 102285459: interferon alpha-H-like [K05414]
- MAPK12 (102285848): LOW QUALITY PROTEIN: mitogen-activated protein kinase 12 [K04441; EC 2.7.11.24]
- TRAF6 (102285891): TNF receptor-associated factor 6 [K03175; EC 2.3.2.27]
- JAK1 (102286137): tyrosine-protein kinase JAK1 [K11217; EC 2.7.10.2]
- PIK3R2 (102286868): phosphatidylinositol 3-kinase regulatory subunit beta [K02649]
- NFKB1 (102286969): nuclear factor NF-kappa-B p105 subunit isoform X1 [K02580]
- TYK2 (102287266): non-receptor tyrosine-protein kinase TYK2 isoform X1 [K11219; EC 2.7.10.2]
- MAP2K4 (102287278): dual specificity mitogen-activated protein kinase kinase 4 isoform X1 [K04430; EC 2.7.12.2]
- 102287335: C-C motif chemokine 4 [K12964]
- 102287625: C-C motif chemokine 3 [K05408]
- CTSK (102287709): cathepsin K [K01371; EC 3.4.22.38]
- IL6 (102287919): interleukin-6 [K05405]
- IKBKG (102287968): NF-kappa-B essential modulator isoform X1 [K07210]
- TLR4 (102288174): LOW QUALITY PROTEIN: toll-like receptor 4 [K10160]
- TLR9 (106700928): toll-like receptor 9 [K10161]
- MAPK11 (106701244): mitogen-activated protein kinase 11 isoform X1 [K04441; EC 2.7.11.24]
- 138988315: C-X-C motif chemokine 15-like [K10030]
- 138988994: interferon alpha-1 [K05414]
- 138992036: C-C motif chemokine 3-like [K05408]

## Related pathways
- MAPK signaling pathway; Cytokine-cytokine receptor interaction; NF-kappa B signaling pathway; Ubiquitin mediated proteolysis; PI3K-Akt signaling pathway; Apoptosis; Complement and coagulation cascades; JAK-STAT signaling pathway
